EMBL GEMs Gemmobacter nectariphilus DSM 15620: Alanine and Aspartate Metabolism
Organism: Gemmobacter nectariphilus DSM 15620
5 reactions and 9 genes.
The model file names no subsystems; reactions are grouped by the subsystem or pathway that their identifiers have in BiGG, VMH, KEGG or MetaCyc, so a group may be only a fragment of its pathway.

1. Alanine racemase (ALAR), EC 5.1.1.1
   L-Alanine <=> D-Alanine  (cytosol)
   Genes: WP_028028253.1

2. D-Amino acid dehydrogenase (DAAD), EC 1.4.99.1
   D-Alanine + FAD + H2O => FADH2 + Ammonium + Pyruvate  (cytosol)
   Genes: WP_028030489.1

3. L-alanine transaminase (ALATA_L), EC 2.6.1.2
   2-Oxoglutarate + L-Alanine <=> L-Glutamate + Pyruvate  (cytosol)
   Genes: WP_035024781.1

4. Aspartate transaminase (ASPTA), EC 2.6.1.1
   2-Oxoglutarate + L-Aspartate <=> L-Glutamate + Oxaloacetate  (cytosol)
   Genes: WP_028029531.1 or WP_028029955.1 or WP_028030341.1 or WP_028030351.1 or WP_028030371.1

5. L-asparaginase (ASNN), EC 3.5.1.38
   L-Asparagine + H2O => L-Aspartate + Ammonium  (cytosol)
   Genes: WP_028029316.1

Genes: WP_028028253.1, WP_035024781.1, WP_028029316.1, WP_028029531.1, WP_028029955.1, WP_028030341.1, WP_028030351.1, WP_028030371.1, WP_028030489.1